L-valine biosynthesis in Vibrio marinisediminis

Class: Amino-acid biosynthesis. Proteins placed by automatic annotation (unreviewed entries).

Sub-pathway: L-valine from pyruvate
Step 1 of 4: acetolactate synthase (EC 2.2.1.6). Genes: H2O73_15915 (A0A7W2FTD0), H2O73_17410 (A0A7W2FTV0), ilvN (H2O73_15920, A0A7W2IUR0)
  2 pyruvate + H(+) = (2S)-2-acetolactate + CO2 [RHEA:25249]
Step 2 of 4: ketol-acid reductoisomerase (NADP(+)) (EC 1.1.1.86); ketol-acid reductoisomerase [NAD(P)(+)] (EC 1.1.1.383). Genes: ilvC (H2O73_17075, A0A7W2IUZ3)
  (2R)-2,3-dihydroxy-3-methylbutanoate + NADP(+) = (2S)-2-acetolactate + NADPH + H(+) [RHEA:22068]
  (2R,3R)-2,3-dihydroxy-3-methylpentanoate + NADP(+) = (S)-2-ethyl-2-hydroxy-3-oxobutanoate + NADPH + H(+) [RHEA:13493]
Step 3 of 4: dihydroxy-acid dehydratase (EC 4.2.1.9). Genes: ilvD (H2O73_17425, A0A7W2FTX1)
  (2R)-2,3-dihydroxy-3-methylbutanoate = 3-methyl-2-oxobutanoate + H2O [RHEA:24809]
  (2R,3R)-2,3-dihydroxy-3-methylpentanoate = (S)-3-methyl-2-oxopentanoate + H2O [RHEA:27694]
Step 4 of 4: branched-chain-amino-acid transaminase (EC 2.6.1.42). Genes: ilvE (H2O73_17420, A0A7W2FTT5)
  L-leucine + 2-oxoglutarate = 4-methyl-2-oxopentanoate + L-glutamate [RHEA:18321]
  L-valine + 2-oxoglutarate = 3-methyl-2-oxobutanoate + L-glutamate [RHEA:24813]
  L-isoleucine + 2-oxoglutarate = (S)-3-methyl-2-oxopentanoate + L-glutamate [RHEA:24801]
